D-alanine biosynthesis in Candidatus Brocadia sapporoensis

Class: Amino-acid biosynthesis. Proteins placed by automatic annotation (unreviewed entries).

Sub-pathway: D-alanine from L-alanine
Step 1 of 1: alanine racemase (EC 5.1.1.1). Genes: BIY37_01055 (A0A1V6M2Z2)
  L-alanine = D-alanine [RHEA:20249]
